Ascorbate and aldarate metabolism in unclassified Clostridiales Family XIII. Incertae Sedis (metagenomic species pangenome msp_0472)
Subsystem of Gut microbiome atlas model msp_0472, a genome-scale metabolic model of unclassified Clostridiales Family XIII. Incertae Sedis (metagenomic species pangenome msp_0472). It holds 3 reactions.
The model file names no subsystems; reactions are grouped by the subsystem or pathway that their identifiers have in BiGG, VMH, KEGG or MetaCyc, so a group may be only a fragment of its pathway.

1. rxn07486, EC 2.7.1.69
   L-Ascorbate + H+ + Protein N-pros-phosphohistidine -> Protein histidine + L-Ascorbate 6-phosphate  (cytosol)

2. L-ascorbate 6-phosphate lactonase (rxn07492), EC 3.1.1.-
   H2O + L-Ascorbate 6-phosphate -> 3-keto-L-gulonate-6-phosphate  (cytosol)

3. rxn07489, EC 3.1.3.-
   H2O + L-Galactose 1-phosphate -> Phosphate + H+ + L-Galactose  (cytosol)